AMP biosynthesis via de novo pathway in Diaphorina citri

Class: Purine metabolism. Proteins placed by automatic annotation (unreviewed entries).

Sub-pathway: AMP from IMP
Step 1 of 2: adenylosuccinate synthase (EC 6.3.4.4). Genes: LOC103521983 (A0A1S3DNG4), LOC103513533 (A0A3Q0J6D1)
  IMP + L-aspartate + GTP = N(6)-(1,2-dicarboxyethyl)-AMP + GDP + phosphate + 2 H(+) [RHEA:15753]
